Organism: Rhodobium orientis. Proteins placed by automatic annotation (unreviewed entries).

Sub-pathway: glycolate from 2-phosphoglycolate
Step 1 of 1: phosphoglycolate phosphatase (EC 3.1.3.18). Genes: gph (CH339_02760, A0A327JVI0)
  2-phosphoglycolate + H2O = glycolate + phosphate [RHEA:14369]

Pathway: glycolate biosynthesis (organic acid metabolism) in Rhodobium orientis.
